Organism: Rissa tridactyla. Proteins placed by automatic annotation (unreviewed entries).

Member: thymidylate synthase (EC 2.1.1.45). Genes: Tyms (RISTRI_R07584, A0A7L3SKG0)
  dUMP + (6R)-5,10-methylene-5,6,7,8-tetrahydrofolate = 7,8-dihydrofolate + dTMP [RHEA:12104]

Pathway: dTTP biosynthesis (pyrimidine metabolism) in Rissa tridactyla.
